Riboflavin biosynthesis in Ephemeroptericola cinctiostellae

Class: Cofactor biosynthesis. Proteins placed by automatic annotation (unreviewed entries).

Sub-pathway: 2-hydroxy-3-oxobutyl phosphate from D-ribulose 5-phosphate
Step 1 of 1: 3,4-dihydroxy-2-butanone-4-phosphate synthase (EC 4.1.99.12). Genes: ribBA (DTO96_100079, A0A345D7N8)
  D-ribulose 5-phosphate = (2S)-2-hydroxy-3-oxobutyl phosphate + formate + H(+) [RHEA:18457]

Sub-pathway: 5-amino-6-(D-ribitylamino)uracil from GTP
Step 2 of 4: diaminohydroxyphosphoribosylaminopyrimidine deaminase (EC 3.5.4.26); 5-amino-6-(5-phosphoribosylamino)uracil reductase (EC 1.1.1.193). Genes: ribD (DTO96_100977, A0A345DA63)
  2,5-diamino-6-hydroxy-4-(5-phosphoribosylamino)-pyrimidine + H2O + H(+) = 5-amino-6-(5-phospho-D-ribosylamino)uracil + NH4(+) [RHEA:21868]
  5-amino-6-(5-phospho-D-ribitylamino)uracil + NADP(+) = 5-amino-6-(5-phospho-D-ribosylamino)uracil + NADPH + H(+) [RHEA:17845]

Sub-pathway: riboflavin from 2-hydroxy-3-oxobutyl phosphate and 5-amino-6-(D-ribitylamino)uracil
Step 1 of 2: 6,7-dimethyl-8-ribityllumazine synthase (EC 2.5.1.78). Genes: ribH (DTO96_100078, A0A345D7N7), ribH2 (DTO96_101257, A0A345DAY8)
  (2S)-2-hydroxy-3-oxobutyl phosphate + 5-amino-6-(D-ribitylamino)uracil = 6,7-dimethyl-8-(1-D-ribityl)lumazine + phosphate + 2 H2O + H(+) [RHEA:26152]
